L-phenylalanine biosynthesis in Pochonia chlamydosporia 170

Class: Amino-acid biosynthesis. Proteins placed by automatic annotation (unreviewed entries).

Sub-pathway: phenylpyruvate from prephenate
Step 1 of 1: prephenate dehydratase (EC 4.2.1.51). Genes: VFPPC_04416 (A0A179FSM0)
  prephenate + H(+) = 3-phenylpyruvate + CO2 + H2O [RHEA:21648]
